Galactose metabolism in Aquimixticola soesokkakensis CECT 8620
Subsystem of EMBL GEMs Aquimixticola soesokkakensis CECT 8620, a genome-scale metabolic model of Aquimixticola soesokkakensis CECT 8620. It holds 3 reactions.
The model file names no subsystems; reactions are grouped by the subsystem or pathway that their identifiers have in BiGG, VMH, KEGG or MetaCyc, so a group may be only a fragment of its pathway.

reaction | equation | compartment | EC | gene rule | PMID
Galactose 1 phosphate uridylyltransferase | Alpha-D-Galactose 1-phosphate + H+ + UTP <-> Diphosphate + UDPgalactose | cytosol | 2.7.7.64 | - | -
Beta-glucuronidase (tryptophanyl) | H2O + Tryptophanyl-beta-D-glucuronide -> D-Glucuronate + H+ + L-Tryptophan | cytosol | - | - | -
Glucuronosyltransferase (tryptophanyl) | L-Tryptophan + UDP-D-glucuronate <-> UDP + Tryptophanyl-beta-D-glucuronide | cytosol | - | - | -